One subsystem of Path2Models BMID000000141058, a genome-scale metabolic model of Burkholderia glumae (strain BGR1): 10 reactions and 14 genes.
The model assigns no subsystems; reactions are grouped by the KEGG pathway of their KEGG reaction, so a group may be only a fragment of its pathway. Arrows are two-way because the pipeline did not curate directions.

1. R07899, EC 2.3.1.16
   CoA + OPC4-3-ketoacyl-CoA <-> acetyl-CoA(4-) + jasmonoyl-CoA  (intracellular)
   Genes: bglu_1g30700 or MetaCyc_GJI5_3832_MONOMER or MetaCyc_GJI5_1628_MONOMER

2. R07902, EC 3.1.2.20, 3.2.1.-
   H2O + jasmonoyl-CoA <-> H(+) + CoA + (+)-7-iso-jasmonate  (intracellular)
   Genes: MetaCyc_GJI5_1730_MONOMER

3. R07895, EC 2.3.1.16
   CoA + OPC6-3-ketoacyl-CoA <-> acetyl-CoA(4-) + OPC4-CoA  (intracellular)
   Genes: bglu_1g30700 or MetaCyc_GJI5_3832_MONOMER or MetaCyc_GJI5_1628_MONOMER

4. R07891, EC 2.3.1.16
   CoA + OPC8-3-ketoacyl-CoA <-> acetyl-CoA(4-) + OPC6-CoA  (intracellular)
   Genes: bglu_1g30700 or MetaCyc_GJI5_3832_MONOMER or MetaCyc_GJI5_1628_MONOMER

5. R07890, EC 1.1.1.211, 1.1.1.35
   H(+) + NADH(2-) + OPC8-3-ketoacyl-CoA <-> OPC8-3-hydroxyacyl-CoA + NAD(+)  (intracellular)
   Genes: MetaCyc_GJI5_4112_MONOMER or MetaCyc_GJI5_2962_MONOMER

6. R07889, EC 4.2.1.17, 4.2.1.74
   H2O + OPC8-trans-2-enoyl-CoA <-> OPC8-3-hydroxyacyl-CoA  (intracellular)
   Genes: MetaCyc_GJI5_4129_MONOMER or MetaCyc_GJI5_4130_MONOMER or MetaCyc_GJI5_4630_MONOMER or MetaCyc_GJI5_459_MONOMER or MetaCyc_GJI5_461_MONOMER or MetaCyc_GJI5_2618_MONOMER or MetaCyc_GJI5_3119_MONOMER or MetaCyc_GJI5_3274_MONOMER

7. R07894, EC 1.1.1.211, 1.1.1.35
   H(+) + NADH(2-) + OPC6-3-ketoacyl-CoA <-> OPC6-3-hydroxyacyl-CoA + NAD(+)  (intracellular)
   Genes: MetaCyc_GJI5_4112_MONOMER or MetaCyc_GJI5_2962_MONOMER

8. R07893, EC 4.2.1.17, 4.2.1.74
   H2O + OPC6-trans-2-enoyl-CoA <-> OPC6-3-hydroxyacyl-CoA  (intracellular)
   Genes: MetaCyc_GJI5_4129_MONOMER or MetaCyc_GJI5_4130_MONOMER or MetaCyc_GJI5_4630_MONOMER or MetaCyc_GJI5_459_MONOMER or MetaCyc_GJI5_461_MONOMER or MetaCyc_GJI5_2618_MONOMER or MetaCyc_GJI5_3119_MONOMER or MetaCyc_GJI5_3274_MONOMER

9. R07898, EC 1.1.1.211, 1.1.1.35
   H(+) + NADH(2-) + OPC4-3-ketoacyl-CoA <-> OPC4-3-hydroxyacyl-CoA + NAD(+)  (intracellular)
   Genes: MetaCyc_GJI5_4112_MONOMER or MetaCyc_GJI5_2962_MONOMER

10. R07897, EC 4.2.1.17, 4.2.1.74
   H2O + OPC4-trans-2-enoyl-CoA <-> OPC4-3-hydroxyacyl-CoA  (intracellular)
   Genes: MetaCyc_GJI5_4129_MONOMER or MetaCyc_GJI5_4130_MONOMER or MetaCyc_GJI5_4630_MONOMER or MetaCyc_GJI5_459_MONOMER or MetaCyc_GJI5_461_MONOMER or MetaCyc_GJI5_2618_MONOMER or MetaCyc_GJI5_3119_MONOMER or MetaCyc_GJI5_3274_MONOMER

Subsystem: alpha-Linolenic acid metabolism